Pyruvate oxidation in Phototrophicus methaneseepsis ZRK33

Genome GCF_015500095.1 (Chloroflexota); 6 of 10 orthologous groups present.

- AcoB, Pyruvate/2-oxoglutarate/acetoin dehydrogenase complex, dehydrogenase (E1) component, beta subunit (COG0022; EC 1.2.4.1): G4Y79_RS20270 (WP_195170070.1, 338 aa), G4Y79_RS22840 (WP_195170557.1, 327 aa)
  N(6)-[(R)-lipoyl]-L-lysyl-[protein] + pyruvate + H(+) = N(6)-[(R)-S(8)-acetyldihydrolipoyl]-L-lysyl-[protein] + CO2
- AceF, Pyruvate/2-oxoglutarate dehydrogenase complex, dihydrolipoamide acyltransferase (E2) component (COG0508; EC 2.3.1.12): G4Y79_RS16970 (WP_195169452.1, 417 aa), G4Y79_RS20275 (WP_195170071.1, 458 aa), G4Y79_RS22835 (WP_195170556.1, 418 aa)
  N(6)-[(R)-dihydrolipoyl]-L-lysyl-[protein] + acetyl-CoA = N(6)-[(R)-S(8)-acetyldihydrolipoyl]-L-lysyl-[protein] + CoA
- PorA, Pyruvate:ferredoxin oxidoreductase or related 2-oxoacid:ferredoxin oxidoreductase, alpha subunit (COG0674; EC 1.2.7.1): G4Y79_RS12655 (WP_228845228.1, 611 aa)
  2 oxidized [2Fe-2S]-[ferredoxin] + pyruvate + CoA = 2 reduced [2Fe-2S]-[ferredoxin] + acetyl-CoA + CO2 + H(+)
- PorB, Pyruvate:ferredoxin oxidoreductase or related 2-oxoacid:ferredoxin oxidoreductase, beta subunit (COG1013; EC 1.2.7.1): G4Y79_RS12650 (WP_195168637.1, 345 aa)
  2 oxidized [2Fe-2S]-[ferredoxin] + pyruvate + CoA = 2 reduced [2Fe-2S]-[ferredoxin] + acetyl-CoA + CO2 + H(+)
- PorG, Pyruvate:ferredoxin oxidoreductase or related 2-oxoacid:ferredoxin oxidoreductase, gamma subunit (COG1014; EC 1.2.7.1): G4Y79_RS12655 (WP_228845228.1, 611 aa)
  2 oxidized [2Fe-2S]-[ferredoxin] + pyruvate + CoA = 2 reduced [2Fe-2S]-[ferredoxin] + acetyl-CoA + CO2 + H(+)
- AcoA, TPP-dependent pyruvate or acetoin dehydrogenase subunit alpha (COG1071; EC 1.2.4.1): G4Y79_RS20265 (WP_195170069.1, 346 aa), G4Y79_RS22845 (WP_195170558.1, 329 aa)
  N(6)-[(R)-lipoyl]-L-lysyl-[protein] + pyruvate + H(+) = N(6)-[(R)-S(8)-acetyldihydrolipoyl]-L-lysyl-[protein] + CO2
Not found in this genome: PorD (COG1144), PflD (COG1882), AceE (COG2609), PDC1 (COG3961)
